Pathway: Vitamin B6 metabolism - Corynebacterium jamesii
KEGG pathway cjam00750
Organism: Corynebacterium jamesii (Prokaryotes > Bacteria > Actinomycetota > Corynebacterium)
Genes are placed on KEGG's reference pathway by orthology. The organism may not use every step.
Only part of this genome's gene assignments is listed here.
Class: Metabolism > Metabolism of cofactors and vitamins

[Reactions]
  D-Ribose 5-phosphate + D-Glyceraldehyde 3-phosphate + L-Glutamine => Pyridoxal phosphate. D-Ribose 5-phosphate + D-Glyceraldehyde 3-phosphate + L-Glutamine <=> Pyridoxal phosphate + L-Glutamate + 3 H2O + Orthophosphate (R10089, EC 4.3.3.6). Catalysed by pyridoxal 5'-phosphate synthase pdxS subunit: pdxS (ACKFRT_02725).
